Photosynthesis > photophosphorylation > ATP synthase complex > assembly > assembly factor (BFA3)
Beta vulgaris, MapMan bin assignment (PLAZA 5.0)

Identifier: 1.1.9.3.3
Parent bin: Photosynthesis > photophosphorylation > ATP synthase complex > assembly

Genes assigned to this bin (1):
- EL10Ac9g21670
